A KEGG organism pathway
Organism: Agrobacterium salinitolerans (Prokaryotes > Bacteria > Alphaproteobacteria > Agrobacterium)
Genes are placed on KEGG's reference pathway by orthology. The organism may not use every step.

Reaction sequence 1
1) D-Glucose 1-phosphate => dTDP-glucose. dTTP + D-Glucose 1-phosphate <=> Diphosphate + dTDP-glucose (R02328, EC 2.7.7.24). Catalysed by glucose-1-phosphate thymidylyltransferase: rfbA (CFBP5507_16150).
2) dTDP-glucose => dTDP-4-oxo-6-deoxy-D-glucose. dTDP-glucose <=> dTDP-4-oxo-6-deoxy-D-glucose + H2O (R06513, EC 4.2.1.46). Catalysed by dTDP-glucose 4,6-dehydratase: rfbB (CFBP5507_16140).
3) dTDP-4-oxo-6-deoxy-D-glucose <=> dTDP-4-dehydro-beta-L-rhamnose (R06514, EC 5.1.3.13). Catalysed by dTDP-4-dehydrorhamnose 3,5-epimerase: rfbC (CFBP5507_15050), rfbC (CFBP5507_16135).
4) dTDP-4-dehydro-beta-L-rhamnose => dTDP-L-rhamnose. dTDP-L-rhamnose + NADP+ <=> dTDP-4-dehydro-beta-L-rhamnose + NADPH + H+ (R02777, EC 1.1.1.133). Catalysed by dTDP-4-dehydrorhamnose reductase: rfbD (CFBP5507_16145).

Further reactions
* D-Glucose 1-phosphate <=> D-Glucose 6-phosphate (R08639, EC 5.4.2.2). Catalysed by phosphoglucomutase: CFBP5507_18605.
* 1D-myo-Inositol 3-phosphate => myo-Inositol. 1D-myo-Inositol 3-phosphate + H2O <=> myo-Inositol + Orthophosphate (R01187, EC 3.1.3.25). Catalysed by myo-inositol-1(or 4)-monophosphatase: CFBP5507_20330, CFBP5507_01665, CFBP5507_15430, CFBP5507_17455, CFBP5507_27035.
* myo-Inositol => 2,4,6/3,5-Pentahydroxycyclohexanone. myo-Inositol + NAD+ <=> 2,4,6/3,5-Pentahydroxycyclohexanone + NADH + H+ (R01183, EC 1.1.1.18). Catalysed by myo-inositol 2-dehydrogenase / D-chiro-inositol 1-dehydrogenase: iolG (CFBP5507_18905), CFBP5507_16605.
* D-Glucose => D-Glucose 6-phosphate. ATP + D-Glucose <=> ADP + D-Glucose 6-phosphate (R00299, EC 2.7.1.2). Catalysed by glucokinase: CFBP5507_13840.

Compounds on the reference map, across all species
D-Glucose; D-Glucose 6-phosphate; D-Glucose 1-phosphate; myo-Inositol; Streptomycin; dTDP-4-dehydro-beta-L-rhamnose; 2,4,6/3,5-Pentahydroxycyclohexanone; dTDP-glucose; Streptidine 6-phosphate; Streptomycin 6-phosphate; 1-Amino-1-deoxy-scyllo-inositol; Dihydrostreptomycin 6-phosphate; 1-Amino-1-deoxy-scyllo-inositol 4-phosphate; 1-Guanidino-1-deoxy-scyllo-inositol 4-phosphate; 1D-1-Guanidino-3-amino-1,3-dideoxy-scyllo-inositol; dTDP-L-rhamnose; dTDP-L-dihydrostreptose; 1D-myo-Inositol 3-phosphate; 1-Guanidino-1-deoxy-scyllo-inositol; 1D-1-Guanidino-1-deoxy-3-dehydro-scyllo-inositol; O-(1->4)-alpha-L-Dihydrostreptosyl-streptidine 6-phosphate; NDP-N-methyl-L-glucosamine; N1-Amidinostreptamine 6-phosphate; dTDP-4-oxo-6-deoxy-D-glucose

This pathway is Streptomycin biosynthesis - Agrobacterium salinitolerans.
KEGG pathway asal00521
Class: Metabolism > Biosynthesis of other secondary metabolites

Streptomycin is an aminocyclitol-aminoglycoside antibiotic produced by Streptomyces griseus. Streptomycin consists of aminocyclitol (streptidine), 6-deoxyhexose (streptose), and N-methyl-L-glucosamine moieties, which are formed by independent biosynthetic pathways. All of the moieties are derived from D-glucose. The streptidine moiety is synthesized via myo-inositol, which is then oxidized at C-1 and transaminated to give scyllo-inosamine. After phosphorylation, the compound is transamidinated by arginine. The same procedure is repeated at the C-3 position. The streptose moiety is made from D-glucose via a dTDP-glucose pathway. The exact biosynthetic route for the N-methyl-L-glucosamine moiety is unknown, though the biosynthetic gene cluster have been proposed.

Modules complete in this genome
* dTDP-L-Rha biosynthesis, Glc-1P => dTDP-L-Rha (M00793)

Related pathways
* Polyketide sugar unit biosynthesis
